Organism: Pseudomonas flexibilis. Proteins placed by automatic annotation (unreviewed entries).

Sub-pathway: isopentenyl diphosphate from 1-deoxy-D-xylulose 5-phosphate
Step 1 of 6: 1-deoxy-D-xylulose-5-phosphate reductoisomerase (EC 1.1.1.267). Genes: dxr (PT85_06510, A0A0B3BYE9)
  2-C-methyl-D-erythritol 4-phosphate + NADP(+) = 1-deoxy-D-xylulose 5-phosphate + NADPH + H(+) [RHEA:13717]
Step 2 of 6: 2-C-methyl-D-erythritol 4-phosphate cytidylyltransferase (EC 2.7.7.60). Genes: ispD (PT85_06645, A0A0B3BSW7)
  2-C-methyl-D-erythritol 4-phosphate + CTP + H(+) = 4-CDP-2-C-methyl-D-erythritol + diphosphate [RHEA:13429]
Step 3 of 6: 4-(cytidine 5'-diphospho)-2-C-methyl-D-erythritol kinase (EC 2.7.1.148). Genes: ispE (PT85_01085, A0A0B2DCF5)
  4-CDP-2-C-methyl-D-erythritol + ATP = 4-CDP-2-C-methyl-D-erythritol 2-phosphate + ADP + H(+) [RHEA:18437]
Step 4 of 6: 2-C-methyl-D-erythritol 2,4-cyclodiphosphate synthase (EC 4.6.1.12). Genes: ispF (PT85_06670, A0A0B2D6S6)
  4-CDP-2-C-methyl-D-erythritol 2-phosphate = 2-C-methyl-D-erythritol 2,4-cyclic diphosphate + CMP [RHEA:23864]
Step 5 of 6: (E)-4-hydroxy-3-methylbut-2-enyl-diphosphate synthase (flavodoxin) (EC 1.17.7.3). Genes: ispG (PT85_04740, A0A0B3C1E9)
  (2E)-4-hydroxy-3-methylbut-2-enyl diphosphate + oxidized [flavodoxin] + H2O + 2 H(+) = 2-C-methyl-D-erythritol 2,4-cyclic diphosphate + reduced [flavodoxin] [RHEA:43604]
Step 6 of 6: 4-hydroxy-3-methylbut-2-enyl diphosphate reductase (EC 1.17.7.4). Genes: ispH (PT85_10275, A0A0B3BJC4)
  dimethylallyl diphosphate + 2 oxidized [2Fe-2S]-[ferredoxin] + H2O = (2E)-4-hydroxy-3-methylbut-2-enyl diphosphate + 2 reduced [2Fe-2S]-[ferredoxin] + 2 H(+) [RHEA:24825]
  isopentenyl diphosphate + 2 oxidized [2Fe-2S]-[ferredoxin] + H2O = (2E)-4-hydroxy-3-methylbut-2-enyl diphosphate + 2 reduced [2Fe-2S]-[ferredoxin] + 2 H(+) [RHEA:24488]

Pathway: isopentenyl diphosphate biosynthesis via DXP pathway (isoprenoid biosynthesis) in Pseudomonas flexibilis.
